Cellular respiration > tricarboxylic acid cycle > succinate dehydrogenase complex > components > membrane-anchor component SDH4
Populus trichocarpa, MapMan bin assignment (PLAZA 5.0)

Identifier: 2.3.6.1.4
Parent bin: Cellular respiration > tricarboxylic acid cycle > succinate dehydrogenase complex > components

Genes assigned to this bin (1):
- LOC7470248 (uncharacterized protein At2g39795, mitochondrial)
